Methylglyoxal Metabolism in Bordetella holmesii ATCC 51541
Subsystem of EMBL GEMs Bordetella holmesii ATCC 51541, a genome-scale metabolic model of Bordetella holmesii ATCC 51541. It holds 4 reactions and 5 genes.
The model file names no subsystems; reactions are grouped by the subsystem or pathway that their identifiers have in BiGG, VMH, KEGG or MetaCyc, so a group may be only a fragment of its pathway.

1. Methylglyoxal synthase (MGSA), EC 4.2.3.3
   Dihydroxyacetone phosphate → Methylglyoxal + Phosphate  (cytosol)
   Genes: LK440_RS05315 (can also be spontaneous)

2. Aldose reductase (methylglyoxal) (ALR2), EC 1.1.1.-
   H+ + Methylglyoxal + Nicotinamide adenine dinucleotide phosphate - reduced → Acetol + Nicotinamide adenine dinucleotide phosphate  (cytosol)
   Genes: WP_005012927.1 or LK440_RS10385

3. Lactoylglutathione lyase (LGTHL), EC 4.4.1.5
   Reduced glutathione + Methylglyoxal → (R)-S-Lactoylglutathione  (cytosol)
   Genes: gloA

4. Hydroxyacylglutathione hydrolase (GLYOX), EC 3.1.2.6
   H2O + (R)-S-Lactoylglutathione → Reduced glutathione + H+ + D-Lactate  (cytosol)
   Genes: gloB